Glycine biosynthesis in Mesoplasma corruscae

Class: Amino-acid biosynthesis. Proteins placed by automatic annotation (unreviewed entries).

Sub-pathway: glycine from L-serine
Step 1 of 1: glycine hydroxymethyltransferase (EC 2.1.2.1). Genes: glyA (MCORR_v1c02100, A0A2S5RGW4)
  (6R)-5,10-methylene-5,6,7,8-tetrahydrofolate + glycine + H2O = (6S)-5,6,7,8-tetrahydrofolate + L-serine [RHEA:15481]
